Pathway: RNA polymerase - Nitrosopumilus oxyclinae
KEGG pathway nox03020
Organism: Nitrosopumilus oxyclinae (Prokaryotes > Archaea > Nitrososphaerota > Nitrosopumilus)
The steps and any description are KEGG's general ones. This genome's genes are matched to them by orthology.
Class: Genetic Information Processing > Transcription

Genes
- rpoB (C5F49_01835): DNA-directed RNA polymerase subunit B [K13798; EC 2.7.7.6]
- rpoA1 (C5F49_01840): DNA-directed RNA polymerase subunit A' [K03041; EC 2.7.7.6]
- C5F49_02320: DNA-directed RNA polymerase subunit D [K03047; EC 2.7.7.6]
- C5F49_08970: hypothetical protein [K03056; EC 2.7.7.6]
- C5F49_06725: DNA-directed RNA polymerase [K03049; EC 2.7.7.6]
- rpoH (C5F49_01830): DNA-directed RNA polymerase subunit H [K03053; EC 2.7.7.6]
- C5F49_01695: DNA-directed RNA polymerase subunit N [K03058; EC 2.7.7.6]
- C5F49_03440: RNA polymerase Rbp10 [K03059; EC 2.7.7.6]
- C5F49_03980: DNA-directed RNA polymerase subunit K [K03014]
